Organism: Pseudoxanthomonas dokdonensis. Proteins placed by automatic annotation (unreviewed entries).

Sub-pathway: CoA from (R)-pantothenate
Step 1 of 5: pantothenate kinase (EC 2.7.1.33). Genes: coaX (ABB29_08740, A0A0R0CJU0)
  (R)-pantothenate + ATP = (R)-4'-phosphopantothenate + ADP + H(+) [RHEA:16373]
Step 3 of 5: phosphopantothenoylcysteine decarboxylase (EC 4.1.1.36); phosphopantothenate--cysteine ligase (CTP) (EC 6.3.2.5). Genes: coaBC (ABB29_00060, A0A0R0CRI3)
  N-[(R)-4-phosphopantothenoyl]-L-cysteine + H(+) = (R)-4'-phosphopantetheine + CO2 [RHEA:16793]
  (R)-4'-phosphopantothenate + L-cysteine + CTP = N-[(R)-4-phosphopantothenoyl]-L-cysteine + CMP + diphosphate + H(+) [RHEA:19397]
Step 4 of 5: pantetheine-phosphate adenylyltransferase (EC 2.7.7.3). Genes: coaD (ABB29_11775, A0A0R0CVS0)
  (R)-4'-phosphopantetheine + ATP + H(+) = 3'-dephospho-CoA + diphosphate [RHEA:19801]
Step 5 of 5: dephospho-CoA kinase (EC 2.7.1.24). Genes: coaE (ABB29_06830, A0A0R0CWS0)
  3'-dephospho-CoA + ATP = ADP + CoA + H(+) [RHEA:18245]

Pathway: coenzyme A biosynthesis (cofactor biosynthesis) in Pseudoxanthomonas dokdonensis.
